Isopentenyl diphosphate biosynthesis via DXP pathway in Fibrobacter intestinalis

Class: Isoprenoid biosynthesis. Proteins placed by automatic annotation (unreviewed entries).

Sub-pathway: isopentenyl diphosphate from 1-deoxy-D-xylulose 5-phosphate
Step 1 of 6: 1-deoxy-D-xylulose-5-phosphate reductoisomerase (EC 1.1.1.267). Genes: dxr (SAMN05720469_10426, A0A1M6RJX2)
  2-C-methyl-D-erythritol 4-phosphate + NADP(+) = 1-deoxy-D-xylulose 5-phosphate + NADPH + H(+) [RHEA:13717]
Step 2 of 6: 2-C-methyl-D-erythritol 4-phosphate cytidylyltransferase (EC 2.7.7.60). Genes: ispD (SAMN05720469_101139, A0A1M6PVL1)
  2-C-methyl-D-erythritol 4-phosphate + CTP + H(+) = 4-CDP-2-C-methyl-D-erythritol + diphosphate [RHEA:13429]
Step 3 of 6: 4-(cytidine 5'-diphospho)-2-C-methyl-D-erythritol kinase (EC 2.7.1.148). Genes: ispE (SAMN05720469_13411, A0A1M6XSI2)
  4-CDP-2-C-methyl-D-erythritol + ATP = 4-CDP-2-C-methyl-D-erythritol 2-phosphate + ADP + H(+) [RHEA:18437]
Step 4 of 6: 2-C-methyl-D-erythritol 2,4-cyclodiphosphate synthase (EC 4.6.1.12). Genes: ispF (SAMN05720469_101217, A0A1M6Q1T6)
  4-CDP-2-C-methyl-D-erythritol 2-phosphate = 2-C-methyl-D-erythritol 2,4-cyclic diphosphate + CMP [RHEA:23864]
Step 5 of 6: (E)-4-hydroxy-3-methylbut-2-enyl-diphosphate synthase (flavodoxin) (EC 1.17.7.3). Genes: ispG (SAMN05720469_12617, A0A1M6WPP7)
  (2E)-4-hydroxy-3-methylbut-2-enyl diphosphate + oxidized [flavodoxin] + H2O + 2 H(+) = 2-C-methyl-D-erythritol 2,4-cyclic diphosphate + reduced [flavodoxin] [RHEA:43604]
Step 6 of 6: 4-hydroxy-3-methylbut-2-enyl diphosphate reductase (EC 1.17.7.4). Genes: ispH (SAMN05720469_11216, A0A1M6U1W7)
  dimethylallyl diphosphate + 2 oxidized [2Fe-2S]-[ferredoxin] + H2O = (2E)-4-hydroxy-3-methylbut-2-enyl diphosphate + 2 reduced [2Fe-2S]-[ferredoxin] + 2 H(+) [RHEA:24825]
  isopentenyl diphosphate + 2 oxidized [2Fe-2S]-[ferredoxin] + H2O = (2E)-4-hydroxy-3-methylbut-2-enyl diphosphate + 2 reduced [2Fe-2S]-[ferredoxin] + 2 H(+) [RHEA:24488]
